Organism: Musa balbisiana
Source: MbalbisianaCyc enzyme list, placed on PMN pathways by enzyme name (computationally predicted pathway/genome database)

Reactions in order:
1. S-adenosyl-L-methionine + 5-amino-1-(5-phospho-β-D-ribosyl)imidazole => 4-amino-2-methyl-5-(phosphooxymethyl)pyrimidine + 5'-deoxyadenosine + L-methionine + formate + carbon monoxide + 3 H+ (EC 4.1.99.17)
   enzyme: phosphomethylpyrimidine synthase, encoded by ITC1587_BCHR6_G18236
2. 4-amino-2-methyl-5-(phosphooxymethyl)pyrimidine + ATP => 4-amino-2-methyl-5-(diphosphooxymethyl)pyrimidine + ADP (EC 2.7.4.7)
   no enzyme is linked to this step in the database
3. glycine + a [protein]-L-cysteine + NAD+ => 2-carboxylate-4-methyl-5-beta-(ethyl adenosine 5-diphosphate) thiazole + nicotinamide + a [protein]-2-aminoprop-2-enoate + 3 H2O + 2 H+ (EC 2.4.2.60)
   enzyme: thiazole synthase (eucaryotic), encoded by ITC1587_BCHR2_G04336
4. 2-carboxylate-4-methyl-5-beta-(ethyl adenosine 5-diphosphate) thiazole + H2O => AMP + 4-methyl-5-(2-phosphooxyethyl)thiazole + CO2 + H+
   enzyme: 4-methyl-5-(2-phosphonooxyethyl)thiazole synthase, encoded by ITC1587_BCHR2_G04336
5. 4-methyl-5-(2-phosphooxyethyl)thiazole + 4-amino-2-methyl-5-(diphosphooxymethyl)pyrimidine + H+ => thiamine phosphate + diphosphate (EC 2.5.1.3)
   enzyme: thiamine phosphate synthase, encoded by ITC1587_BCHR6_G15081, ITC1587_BCHR6_G15916
6. thiamine phosphate + H2O => thiamine + phosphate (EC 3.1.3.100)
   no enzyme is linked to this step in the database
7. thiamine + ATP => H+ + thiamine diphosphate + AMP (EC 2.7.6.2)
   enzyme: thiamine pyrophosphokinase, encoded by ITC1587_BCHR11_G32199, ITC1587_BCHR8_G22330, ITC1587_BCHR5_G12622

Genes (7): ITC1587_BCHR6_G18236, ITC1587_BCHR2_G04336, ITC1587_BCHR6_G15081, ITC1587_BCHR6_G15916, ITC1587_BCHR11_G32199, ITC1587_BCHR8_G22330, ITC1587_BCHR5_G12622

The pathway described above is: superpathway of thiamine diphosphate biosynthesis III (eukaryotes)

Identifier: THISYNARA-PWY
Synonyms: vitamin B1 biosynthesis IV (eukaryotes); thiamine diphosphate biosynthesis (plants)
Pathway class: Thiamine Biosynthesis
Sub-pathways: thiazole biosynthesis III (eukaryotes); thiamine diphosphate biosynthesis IV (eukaryotes); 4-amino-2-methyl-5-diphosphomethylpyrimidine biosynthesis
Evidence in the reference record: computational

Summary (from the reference record of this pathway):
General Background Thiamine diphosphate, also known as vitamin B1, is known to play a fundamental role in energy metabolism. It is an essential cofactor for a variety of enzymes such as transketolase, pyruvate dehydrogenase, pyruvate decarboxylase, and α-ketoglutarate dehydrogenase [PMID 15326535]. Its discovery followed from the original early research on the anti-beriberi factor found in rice bran. Beriberi, a neurological disease, was particularly prevalent in Asia, where the refining of rice resulted in the removal of the thiamine-containing husk. Thiamine is synthesized de novo by microorganisms, plants and some lower eukaryotes (e.g. Plasmodium), but not by higher eukaryotes, which must obtain it through their diet. About This Pathway The thiamine biosynthesis pathway illustrated here has been most extensively studied in the yeast Saccharomyces cerevisiae and the plant Arabidopsis thaliana col. Thiamine phosphate is formed by the coupling of two moieties, the pyrimidine 4-amino-2-methyl-5-(diphosphomethyl)pyrimidine and the thiazole 4-methyl-5-(2-phosphooxyethyl)thiazole, which are produced by two different pathways. In eukaryotes thiamine phosphate is first dephosphorylated intothiamine, which is diphosphorylated to thiamine diphosphate, the activive form of thiamine. The occurrence of thiamine triphosphate in plants has also been demonstrated; however the physiological function of that compound remains to be shown [PMID 12943234]. While many of the enzymes involved in eukaryotic thiamine biosynthesis have been identified, most of the enzymes have not been extensively characterized at a biochemical level. Moreover, several steps in the pathway require further clarification. For example, the source of the sulfur in thiazole has not been identified, and the gene encoding the putative TMP phosphatase has not been discovered. The subcellular compartmentalization of thiamine biosynthesis is also a subject of on-going investigation. The Arabidopsis proteins TH1, ThiC, and TH1 all localize to the chloroplasts [PMID 18048325, 18332905, 17174261, 11575719], but THI1 can also localize to the mitochondria [PMID 11575719]. The downstream TPK1 and TPK2 enzymes are both cytosolic in Arabidopsis [PMID 17611796], suggesting that intermediates in the vitamin B1 biosynthesis pathway may need to be transported out of organelles for thiamine diphosphate synthesis to be completed. In addition, because TPP is used as a cofactor for enzymes present in different organelles, TPP transporters likely exist as well [PMID 17611796].
